AGORA2 Bacteroides acidifaciens ERR2221207: Pentose and glucuronate interconversions
Organism: Bacteroides acidifaciens ERR2221207
10 reactions and 9 genes.

1. arabinose-5-phosphate isomerase, EC 5.3.1.13
   D-ribulose 5-phosphate(2-) <-> D-Arabinose 5-phosphate  (cytosol)
   Genes: ERR2221207.contigs.RAST.CDS.3569

2. L-arabinose isomerase, EC 5.3.1.4
   L-arabinose <-> L-Ribulose  (cytosol)
   Genes: ERR2221207.contigs.RAST.CDS.3091

3. glucuronate isomerase (D-glucuronate), EC 5.3.1.12
   D-glucuronate <-> D-Fructuronate  (cytosol)
   Genes: ERR2221207.contigs.RAST.CDS.1673

4. Mannonate oxidoreductase, EC 1.1.1.57
   D-Mannonate + NAD+ <-> D-Fructuronate + H+ + NADH  (cytosol)
   Genes: ERR2221207.contigs.RAST.CDS.3556

5. glucuronate isomerase (D-galacturonate), EC 5.3.1.12
   D-Galacturonate <-> D-Tagaturonate  (cytosol)
   Genes: ERR2221207.contigs.RAST.CDS.1673

6. D-mannonate hydrolyase, EC 4.2.1.8
   D-Mannonate -> 2-Dehydro-3-deoxy-D-gluconate + H2O  (cytosol)
   Genes: ERR2221207.contigs.RAST.CDS.3557

7. 2-dehydro-3-deoxygluconokinase, EC 2.7.1.178, 2.7.1.45
   2-Dehydro-3-deoxy-D-gluconate + ATP -> 2-Dehydro-3-deoxy-D-gluconate 6-phosphate + ADP + H+  (cytosol)
   Genes: ERR2221207.contigs.RAST.CDS.2364

8. L-ribulose-phosphate 4-epimerase, EC 5.1.3.4
   L-Ribulose 5-phosphate <-> D-xylulose 5-phosphate(2-)  (cytosol)
   Genes: ERR2221207.contigs.RAST.CDS.3090

9. Rhamnulokinase, EC 2.7.1.5
   ATP + L-xylulose <-> ADP + H+ + L-Xylulose 1-phosphate  (cytosol)
   Genes: ERR2221207.contigs.RAST.CDS.3869

10. xylose isomerase, EC 5.3.1.5
   aldehydo-D-xylose <-> D-xylulose  (cytosol)
   Genes: ERR2221207.contigs.RAST.CDS.774

Genes: ERR2221207.contigs.RAST.CDS.3569, ERR2221207.contigs.RAST.CDS.3091, ERR2221207.contigs.RAST.CDS.2364, ERR2221207.contigs.RAST.CDS.1673, ERR2221207.contigs.RAST.CDS.3556, ERR2221207.contigs.RAST.CDS.3557, ERR2221207.contigs.RAST.CDS.3090, ERR2221207.contigs.RAST.CDS.3869, ERR2221207.contigs.RAST.CDS.774